MapMan bin: Phytohormone action > abscisic acid > biosynthesis
Species: Zea mays
Database: MapMan bin assignment (MapMan store resource 537)
Identifier: 11.1.1
Parent bin: Phytohormone action > abscisic acid
Child terms with annotated genes: Phytohormone action > abscisic acid > biosynthesis > zeaxanthin epoxidase (ABA1) (2); Phytohormone action > abscisic acid > biosynthesis > neoxanthin synthase (ABA4) (2); Phytohormone action > abscisic acid > biosynthesis > neoxanthin biosynthesis cofactor (NXD1) (1); Phytohormone action > abscisic acid > biosynthesis > neoxanthin cleavage protein (6); Phytohormone action > abscisic acid > biosynthesis > xanthoxin oxidase (ABA2) (1); Phytohormone action > abscisic acid > biosynthesis > xanthoxin oxidase molybdopterin sulfurase (ABA3) (2); Phytohormone action > abscisic acid > biosynthesis > abscisic aldehyde oxidase (5)

Phytohormone action > abscisic acid > biosynthesis > zeaxanthin epoxidase (ABA1) (2):
- LOC100285076 (zeaxanthin epoxidase)
- Zm00001d025545

Phytohormone action > abscisic acid > biosynthesis > neoxanthin synthase (ABA4) (2):
LOC100274357, LOC103634782

Phytohormone action > abscisic acid > biosynthesis > neoxanthin biosynthesis cofactor (NXD1) (1):
- LOC100217307 (uncharacterized LOC100217307)

Phytohormone action > abscisic acid > biosynthesis > neoxanthin cleavage protein (6):
LOC100281136, LOC100281391, LOC100501444, LOC103626043, LOC103648268, LOC732819

Phytohormone action > abscisic acid > biosynthesis > xanthoxin oxidase (ABA2) (1):
- LOC100282128 (uncharacterized LOC100282128)

Phytohormone action > abscisic acid > biosynthesis > xanthoxin oxidase molybdopterin sulfurase (ABA3) (2):
- LOC103629655 (molybdenum cofactor sulfurase)
- LOC103638882 (molybdenum cofactor sulfurase)

Phytohormone action > abscisic acid > biosynthesis > abscisic aldehyde oxidase (5):
LOC103644157 LOC100384384 AO1 Zm00001d034385 AO2
